Organism: Plasmodium falciparum

Inferred computationally, by protein orthology, from the curated human pathway; names of forms and residue numbers follow that pathway's proteins.

Steps in order:

Step 1: RCC1 stimulates GDP to GTP exchange on RAN
Inputs: RAN:GDP + GTP
Outputs: GDP + RAN:GTP
Compartment: cytosol
Catalysed by: RCC1 (PF3D7_1137400) [chromosome], guanyl-nucleotide exchange factor activity
Where:
  RAN:GDP = complex of GDP, RAN (PF3D7_1117700)
  RAN:GTP = complex of GTP, RAN (PF3D7_1117700)
References, PMID: 10911995, 12494999, 25982429, 26222742
Leads to: step 2

Step 2: RAN:GTP recruits nuclear envelope (NE) membranes
Inputs: RAN:GTP [cytosol] + 2 Nuclear envelope vesicle [nuclear envelope]
Outputs: RAN:GTP:Nuclear envelope vesicles [nuclear envelope]
Where:
  RAN:GTP:Nuclear envelope vesicles = complex of RAN:GTP, 2 Nuclear envelope vesicle
References, PMID: 11231159, 25982429

Members (2): PF3D7_1117700, PF3D7_1137400

Name of the pathway: Postmitotic nuclear pore complex (NPC) reformation
Reactome R-PFA-9615933

Parent pathway: Nuclear Envelope (NE) Reassembly

References, PMID: 29119545, 23498932, 25982429, 26222742